LPS lipid A biosynthesis in Isoalcanivorax pacificus W11-5

Class: Bacterial outer membrane biogenesis. Proteins placed by automatic annotation (unreviewed entries).

Member: UDP-N-acetylglucosamine diphosphorylase (EC 2.7.7.23); glucosamine-1-phosphate N-acetyltransferase (EC 2.3.1.157). Genes: glmU (S7S_18230, A0A0B4XUA0)
  N-acetyl-alpha-D-glucosamine 1-phosphate + UTP + H(+) = UDP-N-acetyl-alpha-D-glucosamine + diphosphate [RHEA:13509]
  alpha-D-glucosamine 1-phosphate + acetyl-CoA = N-acetyl-alpha-D-glucosamine 1-phosphate + CoA + H(+) [RHEA:13725]
Member: UDP-3-O-(3-hydroxymyristoyl)glucosamine N-acyltransferase (EC 2.3.1.191). Genes: lpxD (S7S_12050, A0A0B4XRE4)
  a UDP-3-O-[(3R)-3-hydroxyacyl]-alpha-D-glucosamine + a (3R)-hydroxyacyl-[ACP] = a UDP-2-N,3-O-bis[(3R)-3-hydroxyacyl]-alpha-D-glucosamine + holo-[ACP] + H(+) [RHEA:53836]
Member: lipid-A-disaccharide synthase (EC 2.4.1.182). Genes: lpxB (S7S_12035, A0A0B4XKK8)
  a lipid X + a UDP-2-N,3-O-bis[(3R)-3-hydroxyacyl]-alpha-D-glucosamine = a lipid A disaccharide + UDP + H(+) [RHEA:67828]
